L-proline biosynthesis in Bradyrhizobium niftali

Class: Amino-acid biosynthesis. Proteins placed by automatic annotation (unreviewed entries).

Sub-pathway: L-glutamate 5-semialdehyde from L-glutamate
Step 1 of 2: glutamate 5-kinase (EC 2.7.2.11). Genes: proB (E4K65_40295, A0A4Y9LCB2)
  L-glutamate + ATP = L-glutamyl 5-phosphate + ADP [RHEA:14877]
Step 2 of 2: glutamate-5-semialdehyde dehydrogenase (EC 1.2.1.41). Genes: proA (E4K65_40290, A0A4Y9LCW0)
  L-glutamate 5-semialdehyde + phosphate + NADP(+) = L-glutamyl 5-phosphate + NADPH + H(+) [RHEA:19541]

Sub-pathway: L-proline from L-glutamate 5-semialdehyde
Step 1 of 1: pyrroline-5-carboxylate reductase (EC 1.5.1.2). Genes: proC (E4K65_25860, A0A4Y9LNU8)
  L-proline + NAD(+) = (S)-1-pyrroline-5-carboxylate + NADH + 2 H(+) [RHEA:14105]
  L-proline + NADP(+) = (S)-1-pyrroline-5-carboxylate + NADPH + 2 H(+) [RHEA:14109]

Not placed at a step:
Other members. Genes: E4K65_00045 (A0A4Y9M5Z2)
